Organism: Acetitomaculum ruminis DSM 5522. Proteins placed by automatic annotation (unreviewed entries).

Sub-pathway: isocitrate from oxaloacetate
Step 1 of 2: citrate synthase (unknown stereospecificity) (EC 2.3.3.16); citrate (Si)-synthase (EC 2.3.3.1). Genes: SAMN05216249_101139 (A0A1I0V3D6)
  oxaloacetate + acetyl-CoA + H2O = citrate + CoA + H(+) [RHEA:16845]

Not placed at a step:
Other members. Genes: SAMN05216249_103104 (A0A1I0W6S5)

Pathway: tricarboxylic acid cycle (carbohydrate metabolism) in Acetitomaculum ruminis DSM 5522.
